Fatty acid biosynthesis in Companilactobacillus farciminis

Class: Lipid metabolism. Proteins placed by automatic annotation (unreviewed entries).

Other members. Genes: acpP (C5L30_001562, A0A0H4LB61), C5L30_002179 (A0A4R5NJ79)
